NAD Metabolism in Desulfotomaculum nigrificans CO 1 SRB
Subsystem of EMBL GEMs Desulfotomaculum nigrificans CO 1 SRB, a genome-scale metabolic model of Desulfotomaculum nigrificans CO 1 SRB. It holds 5 reactions and 4 genes.
The model file names no subsystems; reactions are grouped by the subsystem or pathway that their identifiers have in BiGG, VMH, KEGG or MetaCyc, so a group may be only a fragment of its pathway.

1. Nicotinate-mononucleotide adenylyltransferase, EC 6.3.5.1
   ATP + Deamino-NAD+ + L-Glutamine + H2O → AMP + L-Glutamate + H+ + Nicotinamide adenine dinucleotide + Diphosphate  (cytosol)
   Genes: WP_013809674.1 or WP_013810078.1

2. Nicotinamide ribonucleotide phosphohydrolase, EC 3.1.3.5
   H2O + NMN → Phosphate + N Ribosylnicotinamide C11H15N2O5  (cytosol)
   Genes: WP_013810120.1 or WP_013810132.1

3. Purine nucleoside phosphorylase, EC 2.4.2.1
   Phosphate + N Ribosylnicotinamide C11H15N2O5 ⇌ H+ + Nicotinamide + Alpha-D-Ribose 1-phosphate  (cytosol)

4. Nicotinate D-ribonucleotide synthase (ATP), EC 2.7.1.173
   ATP + Nicotinate D-ribonucleoside → ADP + H+ + Nicotinate D-ribonucleotide  (cytosol)
   Genes: WP_013810120.1

5. 5'-nucleotidase, EC 3.1.3.5
   H2O + Nicotinate D-ribonucleotide → Phosphate + Nicotinate D-ribonucleoside  (cytosol)
   Genes: WP_013810132.1

Genes: WP_013809674.1, WP_013810078.1, WP_013810120.1, WP_013810132.1